Organism: Wenzhouxiangella marina. Proteins placed by automatic annotation (unreviewed entries).

Member: cytochrome-c oxidase (EC 7.1.1.9). Genes: WM2015_1588 (A0A0K0XWA4), WM2015_2747 (A0A0K0XZJ4)
  4 Fe(II)-[cytochrome c] + O2 + 8 H(+)(in) = 4 Fe(III)-[cytochrome c] + 2 H2O + 4 H(+)(out) [RHEA:11436]
Other members. Genes: WM2015_2750 (A0A0K0XZP1)

Pathway: oxidative phosphorylation (energy metabolism) in Wenzhouxiangella marina.
